Organism: Paenalkalicoccus suaedae. Proteins placed by automatic annotation (unreviewed entries).

Sub-pathway: L-glutamate from L-proline
Step 1 of 2: proline dehydrogenase (EC 1.5.5.2). Genes: FLK61_25770 (A0A859FB51)
  L-proline + a quinone = (S)-1-pyrroline-5-carboxylate + a quinol + H(+) [RHEA:23784]
Step 2 of 2: L-glutamate gamma-semialdehyde dehydrogenase (EC 1.2.1.88). Genes: pruA (FLK61_25760, A0A859FBH4)
  L-glutamate 5-semialdehyde + NAD(+) + H2O = L-glutamate + NADH + 2 H(+) [RHEA:30235]

Pathway: L-proline degradation into L-glutamate (amino-acid degradation) in Paenalkalicoccus suaedae.
